# Protein biosynthesis > mRNA quality control > NMD Nonsense-Mediated Decay > SMG1C protein kinase complex > kinase component SMG1

Organism: Brachypodium distachyon
Source: MapMan bin assignment (PLAZA 5.0)

Genes assigned to this bin (1):
- LOC104581974 (serine/threonine-protein kinase SMG1)

Identifier: 17.3.2.2.1
Parent bin: Protein biosynthesis > mRNA quality control > NMD Nonsense-Mediated Decay > SMG1C protein kinase complex
